IMP biosynthesis via salvage pathway in Streptomyces genisteinicus

Class: Purine metabolism. Proteins placed by automatic annotation (unreviewed entries).

Sub-pathway: IMP from hypoxanthine
Step 1 of 1: hypoxanthine phosphoribosyltransferase (EC 2.4.2.8). Genes: hpt (IAG43_17525, A0A7H0I3U8)
  IMP + diphosphate = hypoxanthine + 5-phospho-alpha-D-ribose 1-diphosphate [RHEA:17973]
  GMP + diphosphate = guanine + 5-phospho-alpha-D-ribose 1-diphosphate [RHEA:25424]
